Pathway: Folate transport and metabolism - Candidatus Methylopumilus planktonicus
KEGG pathway mbat04981
Organism: Candidatus Methylopumilus planktonicus (Prokaryotes > Bacteria > Betaproteobacteria > Methylopumilus)
The steps and any description are KEGG's general ones. This genome's genes are matched to them by orthology.
Class: Organismal Systems > Digestive system

[Genes]
  BN1208_0090: 5-formyltetrahydrofolate cyclo-ligase family protein [K01934; EC 6.3.3.2]
  dfrA (BN1208_0646): Dihydrofolate reductase [K00287; EC 1.5.1.3]
  glyA (BN1208_0624): serine hydroxymethyltransferase [K00600; EC 2.1.2.1]
  thyA (BN1208_0645): thymidylate synthase (TS) (TSase) [K00560; EC 2.1.1.45]
  metH (BN1208_1333): homocysteine-N5-methyltetrahydrofolate transmethylase, B12-dependent [K00548; EC 2.1.1.13]
